Pathway: Pyruvate metabolism - Chenopodium album (lamb's quarters)
KEGG pathway calb00620
Organism: Chenopodium album (lamb's quarters)
Derived from the reference map by orthology, which does not show that the pathway is active here.
Only part of this genome's gene assignments is listed here.
Class: Metabolism > Carbohydrate metabolism

CAM (Crassulacean acid metabolism), dark (module M00168, complete in this genome)
1) Phosphoenolpyruvate + CO2 => Oxaloacetate. Orthophosphate + Oxaloacetate <=> H2O + Phosphoenolpyruvate + CO2 (R00345, EC 4.1.1.31). Catalysed by phosphoenolpyruvate carboxylase: LOC145558244 (145558244), LOC145558559 (145558559), LOC145563648 (145563648), LOC145574797 (145574797), LOC145589572 (145589572), LOC145601246 (145601246), LOC145606154 (145606154), LOC145620376 (145620376), LOC145629218 (145629218).
2) Oxaloacetate <=> (S)-Malate. (S)-Malate + NAD+ <=> Oxaloacetate + NADH + H+ (R00342, EC 1.1.1.37). Catalysed by malate dehydrogenase: LOC145559183 (145559183), LOC145562221 (145562221), LOC145574810 (145574810), LOC145601000 (145601000), LOC145603735 (145603735), LOC145629230 (145629230), LOC145636119 (145636119).

Further reactions
Pyruvate + Thiamin diphosphate => 2-(alpha-Hydroxyethyl)thiamine diphosphate. Pyruvate + Thiamin diphosphate <=> 2-(alpha-Hydroxyethyl)thiamine diphosphate + CO2 (R00014, EC 1.2.4.1). Catalysed by pyruvate dehydrogenase E1 component subunit beta: LOC145567414 (145567414), LOC145581589 (145581589), LOC145585079 (145585079), LOC145597733 (145597733), LOC145600381 (145600381), LOC145601526 (145601526), LOC145611274 (145611274), LOC145613511 (145613511), LOC145629261 (145629261), LOC145636096 (145636096), LOC145636097 (145636097).
2-(alpha-Hydroxyethyl)thiamine diphosphate + Enzyme N6-(lipoyl)lysine <=> [Dihydrolipoyllysine-residue acetyltransferase] S-acetyldihydrolipoyllysine + Thiamin diphosphate (R03270, EC 1.2.4.1). Catalysed by pyruvate dehydrogenase E1 component subunit beta: LOC145567414, LOC145581589, LOC145585079, LOC145597733, LOC145600381, LOC145601526, LOC145611274, LOC145613511, LOC145629261, LOC145636096, LOC145636097.
Enzyme N6-(dihydrolipoyl)lysine <=> Enzyme N6-(lipoyl)lysine. Enzyme N6-(dihydrolipoyl)lysine + NAD+ <=> Enzyme N6-(lipoyl)lysine + NADH + H+ (R07618, EC 1.8.1.4). Catalysed by dihydrolipoyl dehydrogenase: LOC145564534 (145564534), LOC145582990 (145582990), LOC145606847 (145606847), LOC145629983 (145629983), LOC145631963 (145631963).
Pyruvate <=> Phosphoenolpyruvate. ATP + Pyruvate + Orthophosphate <=> AMP + Phosphoenolpyruvate + Diphosphate (R00206, EC 2.7.9.1). Catalysed by pyruvate, orthophosphate dikinase: LOC145586289 (145586289), LOC145613055 (145613055), LOC145638989 (145638989).
Phosphoenolpyruvate => Pyruvate. ATP + Pyruvate <=> ADP + Phosphoenolpyruvate (R00200, EC 2.7.1.40). Catalysed by pyruvate kinase: LOC145558154 (145558154), LOC145564378 (145564378), LOC145567152 (145567152), LOC145567893 (145567893), LOC145582462 (145582462), LOC145589304 (145589304), LOC145593846 (145593846), LOC145597866 (145597866), LOC145599370 (145599370), LOC145603589 (145603589), LOC145604153 (145604153), LOC145606693 (145606693), LOC145607928 (145607928), LOC145608570 (145608570), LOC145616593 (145616593), LOC145621545 (145621545), LOC145623820 (145623820), LOC145629135 (145629135), LOC145631575 (145631575), LOC145632316 (145632316).
Acetate <=> Acetyl adenylate. ATP + Acetate <=> Diphosphate + Acetyl adenylate (R00316, EC 6.2.1.1). Catalysed by acetyl-CoA synthetase: LOC145562451 (145562451), LOC145601055 (145601055), LOC145643023 (145643023); acetate/butyrate---CoA ligase: LOC145562854 (145562854), LOC145606793 (145606793), LOC145631433 (145631433).
Acetyl adenylate <=> Acetyl-CoA. Acetyl adenylate + CoA <=> AMP + Acetyl-CoA (R00236, EC 6.2.1.1). Catalysed by acetyl-CoA synthetase: LOC145562451, LOC145601055, LOC145643023; acetate/butyrate---CoA ligase: LOC145562854, LOC145606793, LOC145631433.
Acetyl-CoA => Malonyl-CoA. ATP + Acetyl-CoA + HCO3- <=> ADP + Orthophosphate + Malonyl-CoA (R00742, EC 6.4.1.2). Catalysed by acetyl-CoA carboxylase, biotin carboxylase subunit: LOC145579122 (145579122), LOC145610004 (145610004), LOC145635986 (145635986).
Phosphoenolpyruvate => Pyruvate. Nucleoside triphosphate + Pyruvate <=> NDP + Phosphoenolpyruvate (R02320, EC 2.7.1.40). Catalysed by pyruvate kinase: LOC145558154, LOC145564378, LOC145567152, LOC145567893, LOC145582462, LOC145589304, LOC145593846, LOC145597866, LOC145599370, LOC145603589, LOC145604153, LOC145606693, LOC145607928, LOC145608570, LOC145616593, LOC145621545, LOC145623820, LOC145629135, LOC145631575, LOC145632316.
(S)-Malate <=> Fumarate. (S)-Malate <=> Fumarate + H2O (R01082, EC 4.2.1.2). Catalysed by fumarate hydratase, class II: LOC145572092 (145572092), LOC145616412 (145616412), LOC145624117 (145624117).
(S)-Lactate <=> Pyruvate. (S)-Lactate + NAD+ <=> Pyruvate + NADH + H+ (R00703, EC 1.1.1.27). Catalysed by L-lactate dehydrogenase: LOC145569512 (145569512), LOC145581681 (145581681), LOC145598602 (145598602).
Ethanol <=> Acetaldehyde. Ethanol + NADP+ <=> Acetaldehyde + NADPH + H+ (R00746, EC 1.1.1.2). Catalysed by alcohol dehydrogenase (NADP+): LOC145567597 (145567597), LOC145572607 (145572607), LOC145572608 (145572608), LOC145581878 (145581878), LOC145597583 (145597583), LOC145608160 (145608160), LOC145610453 (145610453), LOC145617115 (145617115), LOC145631874 (145631874).
Ethanol <=> Acetaldehyde. Ethanol + NAD+ <=> Acetaldehyde + NADH + H+ (R00754, EC 1.1.1.1). Catalysed by alcohol dehydrogenase class-P: LOC145570331 (145570331), LOC145579083 (145579083), LOC145586447 (145586447), LOC145611150 (145611150), LOC145614292 (145614292), LOC145618541 (145618541), LOC145624190 (145624190), LOC145636019 (145636019), LOC145639178 (145639178).
Methylglyoxal => (R)-Lactate. (R)-Lactate <=> Methylglyoxal + H2O (R09796, EC 4.2.1.130). Catalysed by D-lactate dehydratase: LOC145605376 (145605376), LOC145629027 (145629027).

Modules complete in this genome
CAM (Crassulacean acid metabolism), dark (M00168)
